MapMan bin: RNA processing > RNA modification > tRNA maturation > tRNA uridylation > tRNA amino-3-propylcarboxyuridine synthase (DTWD2)
Species: Beta vulgaris subsp. vulgaris
Database: MapMan bin assignment (MapMan store resource 534)
Identifier: 16.2.4.9.2
Parent bin: RNA processing > RNA modification > tRNA maturation > tRNA uridylation

Genes assigned to this bin (2):
- bv4_087920_yzqy
- bv3_061560_ehgy
